# Vesicle trafficking > post-Golgi trafficking > coat protein recruiting > ARF-GTPase activation > class I ARF-GAP protein

Organism: Setaria viridis
Source: MapMan bin assignment (PLAZA 5.0)

Genes assigned to this bin (3):
- LOC117844764 (ADP-ribosylation factor GTPase-activating protein AGD3)
- LOC117861018 (ADP-ribosylation factor GTPase-activating protein AGD3)
- LOC117863328 (ADP-ribosylation factor GTPase-activating protein AGD2)

Identifier: 22.3.2.3.1
Parent bin: Vesicle trafficking > post-Golgi trafficking > coat protein recruiting > ARF-GTPase activation
